Organism: Rattus norvegicus (translated from human by orthology)

Regulation collected from pathway and interaction resources:
A0A0G2JSI8 regulates transcription of [this gene product] [HTRIdb; PMID 20610535]

Target: Galnt17
Identifier: A0A9K3Y768